L-histidine biosynthesis

Organism: Brassica rapa ssp. Pekinensis
Source: ChinesecabbageCyc enzyme list, placed on PMN pathways by enzyme name (computationally predicted pathway/genome database)

Identifier: HISTSYN-PWY
Pathway class: L-histidine Biosynthesis
Linked pathways: 5-amino-1-(5-phospho-D-ribosyl)imidazole-4-carboxamide -> Inosine-5'-phosphate Biosynthesis; 5-phospho-α-D-ribose 1-diphosphate -> PRPP biosynthesis
Evidence in the reference record: experimental

Summary (from the reference record of this pathway):
The pathway in plants is essentially the same as that operating in microorganisms. However, there are a few noteworthy differences between the plant enzymes and the microbial enzymes: 1) the second and third steps are catalyzed by a single bifunctional enzyme in plants. 2) the fifth step, conversion of phosphoribulosylformimino-AICAR-phosphate (BBM III) to D-erythro-1-(imidazol-4-yl)-glycerol 3-phosphate (IGP) and 5-amino-1-(5-phospho-D-ribosyl)imidazole-4-carboxamide (AICAR), requires two catalytic functions, including the transfer of an amide from L-glutamine, and a cyclization reaction. In prokaryotes, these two catalytic activities are encoded by two genes whose proteins form a complex. In yeast and plants, this conversion is catalyzed by a bifunctional enzyme. 3) like the yeast enzyme but unlike the E. coli enzyme, the plant imidazoleglycerol-phosphate dehydratase is a monofunctional enzyme lacking the histidinol phosphatase activity. In all organisms operating the pathway, the enzyme catalyzing the first step is feedback-inhibited by L-histidine. In plants, the entire pathway is located inside the chloroplast. Plant histidine biosynthesis has been recently reviewed in [PMID 16547652]. The overall level of histidine present in Arabidopsis plants seems to be controlled by the activity of the first enzyme in the pathway because overexpression of either AT1G58080 or AT1G09795 increases the total free histidine content measured in the rosette leaves of Arabidopsis plants. Meanwhile, overexpression of seven downstream genes in the pathway fails to increase the histidine levels [PMID 19486323].

Reactions in order:
1. ATP + 5-phospho-α-D-ribose 1-diphosphate <=> 1-(5-phospho-β-D-ribosyl)-ATP + diphosphate (EC 2.4.2.17; ATPPHOSPHORIBOSYLTRANS-RXN)
   enzyme: ATP phosphoribosyltransferase, encoded by BRAA09G019050.3.5C, BRAA06G006740.3.5C, BRAA06G008910.3.5C, BRAA01G027820.3.5C
2. 1-(5-phospho-β-D-ribosyl)-ATP + H2O => 1-(5-phospho-β-D-ribosyl)-AMP + diphosphate + H+ (EC 3.6.1.31; HISTPRATPHYD-RXN)
   enzyme: phosphoribosyl-ATP pyrophosphatase, encoded by BRAA09G034690.3.5C, BRAA05G024580.3.5C
3. 1-(5-phospho-β-D-ribosyl)-AMP + H2O => 1-(5-phospho-β-D-ribosyl)-5-[(5-phosphoribosylamino)methylideneamino]imidazole-4-carboxamide (EC 3.5.4.19; HISTCYCLOHYD-RXN)
   enzyme: phosphoribosyl-AMP cyclohydrolase, encoded by BRAA09G034690.3.5C, BRAA05G024580.3.5C
4. 1-(5-phospho-β-D-ribosyl)-5-[(5-phosphoribosylamino)methylideneamino]imidazole-4-carboxamide => phosphoribulosylformimino-AICAR-phosphate (EC 5.3.1.16; PRIBFAICARPISOM-RXN)
   enzyme: 1-(5-phosphoribosyl)-5-[(5-phosphoribosylamino)methylideneamino]imidazole-4-carboxamide isomerase, encoded by BRAA03G018840.3.5C, BRAA05G009120.3.5C
5. phosphoribulosylformimino-AICAR-phosphate + L-glutamine => H+ + L-glutamate + D-erythro-1-(imidazol-4-yl)-glycerol 3-phosphate + 5-amino-1-(5-phospho-D-ribosyl)imidazole-4-carboxamide (EC 4.3.2.10; GLUTAMIDOTRANS-RXN)
   enzyme: imidazole glycerol phosphate synthase, encoded by BRAA04G012490.3.5C, BRAA01G017710.3.5C
6. D-erythro-1-(imidazol-4-yl)-glycerol 3-phosphate => 3-(imidazol-4-yl)-2-oxopropyl phosphate + H2O (EC 4.2.1.19; IMIDPHOSDEHYD-RXN)
   enzyme: imidazoleglycerol-phosphate dehydratase, encoded by BRAA05G025540.3.5C, BRAA01G032710.3.5C
7. 3-(imidazol-4-yl)-2-oxopropyl phosphate + L-glutamate <=> L-histidinol phosphate + 2-oxoglutarate (EC 2.6.1.9; HISTAMINOTRANS-RXN)
   enzyme: histidinol-phosphate aminotransferase, encoded by BRAA07G037510.3.5C, BRAA02G021330.3.5C
8. L-histidinol phosphate + H2O => histidinol + phosphate (EC 3.1.3.15; HISTIDPHOS-RXN; location: periplasm (sensu Gram-negative Bacteria), cytosol)
   no enzyme is linked to this step in the database
9. histidinol + NAD+ <=> H+ + histidinal + NADH (EC 1.1.1.23; HISTOLDEHYD-RXN)
   enzyme: Histidinol dehydrogenase, encoded by BRAA09G008190.3.5C, BRAA06G028480.3.5C
10. histidinal + NAD+ + H2O => 2 H+ + L-histidine + NADH (EC 1.1.1.23; HISTALDEHYD-RXN)
   no enzyme is linked to this step in the database

Genes (16): BRAA09G019050.3.5C, BRAA06G006740.3.5C, BRAA06G008910.3.5C, BRAA01G027820.3.5C, BRAA09G034690.3.5C, BRAA05G024580.3.5C, BRAA03G018840.3.5C, BRAA05G009120.3.5C, BRAA04G012490.3.5C, BRAA01G017710.3.5C, BRAA05G025540.3.5C, BRAA01G032710.3.5C, BRAA07G037510.3.5C, BRAA02G021330.3.5C, BRAA09G008190.3.5C, BRAA06G028480.3.5C
